Organism: Chloracidobacterium thermophilum B, genome GCF_000226295.1 (Acidobacteriota); 7 of 11 orthologous groups of one pathway present.

- ThiC, 4-amino-2-methyl-5-hydroxymethylpyrimidine (HMP) synthase ThiC (COG0422; EC 4.1.99.17): CABTHER_RS02505 (WP_014099004.1, 442 aa)
- ThiD, Hydroxymethylpyrimidine/phosphomethylpyrimidine kinase (COG0351; EC 2.7.1.49;EC 2.7.4.7): CABTHER_RS05525 (WP_014099615.1, 265 aa)
- ThiS, Sulfur carrier protein ThiS (COG2104): CABTHER_RS02285 (WP_041569364.1, 67 aa)
- ThiE, Thiamine monophosphate synthase (COG0352; EC 2.5.1.3): CABTHER_RS03775 (WP_228374069.1, 238 aa), CABTHER_RS09545 (WP_014100430.1, 202 aa)
- ThiG, Thiazole synthase ThiGH, ThiG subunit (COG2022; EC 2.8.1.10): CABTHER_RS02280 (WP_014098958.1, 261 aa)
- ThiH, 2-iminoacetate synthase ThiH (COG1060; EC 4.1.99.19): CABTHER_RS02880 (WP_014099076.1, 369 aa), CABTHER_RS10080 (WP_212770235.1, 392 aa), CABTHER_RS14165 (WP_014101360.1, 364 aa)
- ThiL, Thiamine monophosphate kinase (COG0611; EC 2.7.4.16): CABTHER_RS08500 (WP_049787488.1, 346 aa)
Not found in this genome: ThiI (COG0301), ThiM (COG2145), ThiN (COG1564), ThiR (COG1992)

Pathway or system: Thiamine biosynthesis.
